Organism: Humulus lupulus
Source: PlantRegMap
Method: promoter scan with the factor's binding motif, no further support

Genes with the motif in their promoter (337):
HL.SW.v1.0.G000186, HL.SW.v1.0.G000247, HL.SW.v1.0.G000270, HL.SW.v1.0.G000278, HL.SW.v1.0.G000307, HL.SW.v1.0.G000359, HL.SW.v1.0.G000360, HL.SW.v1.0.G000453, HL.SW.v1.0.G000534, HL.SW.v1.0.G000640, HL.SW.v1.0.G000744, HL.SW.v1.0.G000893, HL.SW.v1.0.G001145, HL.SW.v1.0.G001164, HL.SW.v1.0.G001176, HL.SW.v1.0.G001355, HL.SW.v1.0.G001588, HL.SW.v1.0.G001622, HL.SW.v1.0.G001629, HL.SW.v1.0.G001762, HL.SW.v1.0.G001899, HL.SW.v1.0.G002155, HL.SW.v1.0.G002165, HL.SW.v1.0.G002183, HL.SW.v1.0.G002484,
HL.SW.v1.0.G002487, HL.SW.v1.0.G002555, HL.SW.v1.0.G002624, HL.SW.v1.0.G002674, HL.SW.v1.0.G002681, HL.SW.v1.0.G002737, HL.SW.v1.0.G002778, HL.SW.v1.0.G002839, HL.SW.v1.0.G002884, HL.SW.v1.0.G003289, HL.SW.v1.0.G003304, HL.SW.v1.0.G003358, HL.SW.v1.0.G003777, HL.SW.v1.0.G004414, HL.SW.v1.0.G004451, HL.SW.v1.0.G004574, HL.SW.v1.0.G004811, HL.SW.v1.0.G004816, HL.SW.v1.0.G004891, HL.SW.v1.0.G004984, HL.SW.v1.0.G005398, HL.SW.v1.0.G005465, HL.SW.v1.0.G005476, HL.SW.v1.0.G005636, HL.SW.v1.0.G005646,
HL.SW.v1.0.G005688, HL.SW.v1.0.G005775, HL.SW.v1.0.G006196, HL.SW.v1.0.G006293, HL.SW.v1.0.G006524, HL.SW.v1.0.G006595, HL.SW.v1.0.G006644, HL.SW.v1.0.G006689, HL.SW.v1.0.G006726, HL.SW.v1.0.G006939, HL.SW.v1.0.G006940, HL.SW.v1.0.G006941, HL.SW.v1.0.G006942, HL.SW.v1.0.G006943, HL.SW.v1.0.G006972, HL.SW.v1.0.G007002, HL.SW.v1.0.G007046, HL.SW.v1.0.G007119, HL.SW.v1.0.G007222, HL.SW.v1.0.G007678, HL.SW.v1.0.G007757, HL.SW.v1.0.G007867, HL.SW.v1.0.G008082, HL.SW.v1.0.G008256, HL.SW.v1.0.G008386,
HL.SW.v1.0.G008409, HL.SW.v1.0.G008439, HL.SW.v1.0.G008572, HL.SW.v1.0.G008888, HL.SW.v1.0.G009375, HL.SW.v1.0.G009610, HL.SW.v1.0.G009904, HL.SW.v1.0.G009917, HL.SW.v1.0.G010073, HL.SW.v1.0.G010183, HL.SW.v1.0.G010207, HL.SW.v1.0.G010327, HL.SW.v1.0.G010418, HL.SW.v1.0.G010471, HL.SW.v1.0.G010477, HL.SW.v1.0.G010854, HL.SW.v1.0.G010934, HL.SW.v1.0.G011084, HL.SW.v1.0.G011160, HL.SW.v1.0.G011188, HL.SW.v1.0.G011224, HL.SW.v1.0.G011710, HL.SW.v1.0.G011738, HL.SW.v1.0.G011895, HL.SW.v1.0.G012244,
HL.SW.v1.0.G012731, HL.SW.v1.0.G012750, HL.SW.v1.0.G012974, HL.SW.v1.0.G013109, HL.SW.v1.0.G013462, HL.SW.v1.0.G013826, HL.SW.v1.0.G014130, HL.SW.v1.0.G014253, HL.SW.v1.0.G014416, HL.SW.v1.0.G014546, HL.SW.v1.0.G014575, HL.SW.v1.0.G014711, HL.SW.v1.0.G014724, HL.SW.v1.0.G014899, HL.SW.v1.0.G015267, HL.SW.v1.0.G015329, HL.SW.v1.0.G015427, HL.SW.v1.0.G015463, HL.SW.v1.0.G015803, HL.SW.v1.0.G015806, HL.SW.v1.0.G015864, HL.SW.v1.0.G016045, HL.SW.v1.0.G016057, HL.SW.v1.0.G016321, HL.SW.v1.0.G016325,
HL.SW.v1.0.G016519, HL.SW.v1.0.G016619, HL.SW.v1.0.G016621, HL.SW.v1.0.G016631, HL.SW.v1.0.G016726, HL.SW.v1.0.G017034, HL.SW.v1.0.G017039, HL.SW.v1.0.G017114, HL.SW.v1.0.G017288, HL.SW.v1.0.G017848, HL.SW.v1.0.G017861, HL.SW.v1.0.G017913, HL.SW.v1.0.G018067, HL.SW.v1.0.G018460, HL.SW.v1.0.G018463, HL.SW.v1.0.G018464, HL.SW.v1.0.G018532, HL.SW.v1.0.G018730, HL.SW.v1.0.G018731, HL.SW.v1.0.G018822, HL.SW.v1.0.G018843, HL.SW.v1.0.G018928, HL.SW.v1.0.G019081, HL.SW.v1.0.G019264, HL.SW.v1.0.G019313,
HL.SW.v1.0.G019694, HL.SW.v1.0.G019758, HL.SW.v1.0.G020233, HL.SW.v1.0.G020368, HL.SW.v1.0.G020401, HL.SW.v1.0.G020403, HL.SW.v1.0.G020504, HL.SW.v1.0.G020517, HL.SW.v1.0.G020556, HL.SW.v1.0.G020593, HL.SW.v1.0.G020762, HL.SW.v1.0.G020901, HL.SW.v1.0.G021092, HL.SW.v1.0.G021475, HL.SW.v1.0.G021476, HL.SW.v1.0.G021477, HL.SW.v1.0.G021478, HL.SW.v1.0.G021479, HL.SW.v1.0.G021508, HL.SW.v1.0.G021701, HL.SW.v1.0.G021710, HL.SW.v1.0.G021731, HL.SW.v1.0.G021788, HL.SW.v1.0.G021895, HL.SW.v1.0.G021907,
HL.SW.v1.0.G021935, HL.SW.v1.0.G022153, HL.SW.v1.0.G022195, HL.SW.v1.0.G022231, HL.SW.v1.0.G022260, HL.SW.v1.0.G022421, HL.SW.v1.0.G022436, HL.SW.v1.0.G022573, HL.SW.v1.0.G023003, HL.SW.v1.0.G023035, HL.SW.v1.0.G023138, HL.SW.v1.0.G023141, HL.SW.v1.0.G023246, HL.SW.v1.0.G023296, HL.SW.v1.0.G023324, HL.SW.v1.0.G023540, HL.SW.v1.0.G023596, HL.SW.v1.0.G023765, HL.SW.v1.0.G023921, HL.SW.v1.0.G024420, HL.SW.v1.0.G024522, HL.SW.v1.0.G024700, HL.SW.v1.0.G024890, HL.SW.v1.0.G024922, HL.SW.v1.0.G025119,
HL.SW.v1.0.G025333, HL.SW.v1.0.G025360, HL.SW.v1.0.G025824, HL.SW.v1.0.G026007, HL.SW.v1.0.G026075, HL.SW.v1.0.G026099, HL.SW.v1.0.G026101, HL.SW.v1.0.G026538, HL.SW.v1.0.G026679, HL.SW.v1.0.G026703, HL.SW.v1.0.G026704, HL.SW.v1.0.G026811, HL.SW.v1.0.G027025, HL.SW.v1.0.G027246, HL.SW.v1.0.G027358, HL.SW.v1.0.G027403, HL.SW.v1.0.G027454, HL.SW.v1.0.G027545, HL.SW.v1.0.G027801, HL.SW.v1.0.G028338, HL.SW.v1.0.G028340, HL.SW.v1.0.G028459, HL.SW.v1.0.G028674, HL.SW.v1.0.G028772, HL.SW.v1.0.G028997,
HL.SW.v1.0.G029041, HL.SW.v1.0.G029583, HL.SW.v1.0.G029948, HL.SW.v1.0.G030133, HL.SW.v1.0.G030199, HL.SW.v1.0.G030305, HL.SW.v1.0.G030313, HL.SW.v1.0.G030495, HL.SW.v1.0.G030622, HL.SW.v1.0.G030773, HL.SW.v1.0.G030791, HL.SW.v1.0.G030796, HL.SW.v1.0.G030868, HL.SW.v1.0.G030932, HL.SW.v1.0.G030933, HL.SW.v1.0.G031026, HL.SW.v1.0.G031034, HL.SW.v1.0.G031068, HL.SW.v1.0.G031163, HL.SW.v1.0.G031479, HL.SW.v1.0.G031499, HL.SW.v1.0.G031501, HL.SW.v1.0.G031528, HL.SW.v1.0.G031681, HL.SW.v1.0.G031705,
HL.SW.v1.0.G031780, HL.SW.v1.0.G032014, HL.SW.v1.0.G032138, HL.SW.v1.0.G032183, HL.SW.v1.0.G032221, HL.SW.v1.0.G032382, HL.SW.v1.0.G032650, HL.SW.v1.0.G032927, HL.SW.v1.0.G034284, HL.SW.v1.0.G034308, HL.SW.v1.0.G034596, HL.SW.v1.0.G034627, HL.SW.v1.0.G034708, HL.SW.v1.0.G034933, HL.SW.v1.0.G034970, HL.SW.v1.0.G034998, HL.SW.v1.0.G035014, HL.SW.v1.0.G035629, HL.SW.v1.0.G035661, HL.SW.v1.0.G035886, HL.SW.v1.0.G035919, HL.SW.v1.0.G035948, HL.SW.v1.0.G036032, HL.SW.v1.0.G036073, HL.SW.v1.0.G036095,
HL.SW.v1.0.G036464, HL.SW.v1.0.G036517, HL.SW.v1.0.G036533, HL.SW.v1.0.G036534, HL.SW.v1.0.G036535, HL.SW.v1.0.G037197, HL.SW.v1.0.G037316, HL.SW.v1.0.G037384, HL.SW.v1.0.G037474, HL.SW.v1.0.G037584, HL.SW.v1.0.G037960, HL.SW.v1.0.G038130, HL.SW.v1.0.G038151, HL.SW.v1.0.G038221, HL.SW.v1.0.G038367, HL.SW.v1.0.G038724, HL.SW.v1.0.G038736, HL.SW.v1.0.G039021, HL.SW.v1.0.G039024, HL.SW.v1.0.G039055, HL.SW.v1.0.G039086, HL.SW.v1.0.G039101, HL.SW.v1.0.G039367, HL.SW.v1.0.G039920, HL.SW.v1.0.G040223,
HL.SW.v1.0.G040380, HL.SW.v1.0.G040506, HL.SW.v1.0.G040561, HL.SW.v1.0.G040937, HL.SW.v1.0.G041042, HL.SW.v1.0.G041243, HL.SW.v1.0.G041274, HL.SW.v1.0.G041276, HL.SW.v1.0.G041626, HL.SW.v1.0.G041742, HL.SW.v1.0.G042629, HL.SW.v1.0.G042856, HL.SW.v1.0.G043156, HL.SW.v1.0.G043228, HL.SW.v1.0.G043276, HL.SW.v1.0.G043402, HL.SW.v1.0.G043711, HL.SW.v1.0.G043965, HL.SW.v1.0.G044043, HL.SW.v1.0.G044123, HL.SW.v1.0.G044454, HL.SW.v1.0.G044783, HL.SW.v1.0.G044799, HL.SW.v1.0.G044817, HL.SW.v1.0.G044843,
HL.SW.v1.0.G045172, HL.SW.v1.0.G045351, HL.SW.v1.0.G045698, HL.SW.v1.0.G045728, HL.SW.v1.0.G045749, HL.SW.v1.0.G045849, HL.SW.v1.0.G046046, HL.SW.v1.0.G046064, HL.SW.v1.0.G046195, HL.SW.v1.0.G046345, HL.SW.v1.0.G046377, HL.SW.v1.0.G046716

Regulon: HL.SW.v1.0.G035157 targets
